Organism: Allium sativum
Source: MapMan bin assignment (PLAZA 5.0)

Genes assigned to this bin (1):
- Asa3G01245

MapMan bin: Protein biosynthesis > translation initiation > Pre-Initiation Complex (PIC) module > eIF3 mRNA-to-PIC binding complex > component eIF3g
Identifier: 17.4.1.3.7
Parent bin: Protein biosynthesis > translation initiation > Pre-Initiation Complex (PIC) module > eIF3 mRNA-to-PIC binding complex
